Reactions with no subsystem in Mastigocoleus testarum BC008
Subsystem of EMBL GEMs Mastigocoleus testarum BC008, a genome-scale metabolic model of Mastigocoleus testarum BC008. It holds 15 reactions and 14 genes.

reaction | equation | compartment | EC | gene rule | PMID
L-alanine dehydrogenase | H+ + NADH + Ammonium + Pyruvate -> L-Alanine + H2O + NAD+ | cytosol | 1.4.1.1 | WP_027843020.1 | -
Biomass reaction | 0.000215957 10-Formyltetrahydrofolate + 0.497466 L-Alanine + 0.000215957 S-Adenosyl-L-methionine + 0.286451 L-Arginine + 0.233442 L-Asparagine + 0.233442 L-Aspartate + 52.4155 ATP + 0.00504062 Calcium + 0.00504062 Chloride + 0.000557809 CoA + 9.68419e-05 Co2+ + 0.129292 CTP + 0.000686609 Cu2+ + 0.0886878 L-Cysteine + 0.0253397 DATP + 0.0261638 DCTP + 0.0261638 DGTP + 0.0253397 DTTP + 0.000215957 FAD + 0.00650293 Fe2+ + 0.00756142 Fe3+ + 0.254849 L-Glutamine + 0.254849 L-Glutamate + 0.59329 Glycine + 0.208303 GTP + 47.0666 H2O + 0.0917461 L-Histidine + 0.281354 L-Isoleucine + 0.189029 Potassium + 0.436303 L-Leucine + 0.332324 L-Lysine + 0.148832 L-Methionine + 0.00840103 Magnesium + 0.000215957 5,10-Methylenetetrahydrofolate + 0.000669178 Mn2+ + 9.68419e-05 Menaquinol 8 + 0.00177318 NAD+ + 0.000432883 NADP+ + 0.179414 L-Phenylalanine + 0.214074 L-Proline + 0.000215957 Pyridoxal 5'-phosphate + 0.000215957 Riboflavin + 0.208977 L-Serine + 0.004201 Sulfate + 0.000215957 5,6,7,8-Tetrahydrofolate + 0.000215957 Thiamine diphosphate + 0.245675 L-Threonine + 0.0550478 L-Tryptophan + 0.133541 L-Tyrosine + 0.0968419 Undecaprenyl-diphospho-N-acetylmuramoyl-(N-acetylglucosamine)-L-ala-D-glu-meso-2,6-diaminopimeloyl-D-ala-D-ala + 0.139553 UTP + 0.409798 L-Valine + 0.000330231 Zinc -> 52.2462 ADP + 52.2462 H+ + 52.242 Phosphate + 0.749462 Diphosphate | cytosol | - | - | -
Alcohol dehydrogenase (ethanol, NADP) | Acetaldehyde + H+ + NADPH -> Ethanol + NADP+ | cytosol | 1.1.1.71 | WP_082650476.1 | -
Oxygen Independent coproporphyrinogen-III oxidase | 2 S-Adenosyl-L-methionine + Coproporphyrinogen III + 2 NADPH + 2 Ferredoxin (oxidized form 4:2) -> 2 CO2 + 2 5'-Deoxyadenosine + 2 H+ + 2 L-Methionine + 2 NADP+ + Protoporphyrinogen IX + 2 Ferredoxin (reduced form 4:2) | cytosol | - | WP_027844385.1 | -
Cysteine transaminase irreversible | L-Glutamate + Mercaptopyruvate -> 2-Oxoglutarate + L-Cysteine | cytosol | 2.6.1.3 | - | -
Cysteine lyase (nadph) | L-Cysteine + H+ + NADPH -> L-Alanine + Hydrogen sulfide + NADP+ | cytosol | - | WP_082650568.1 | -
NAD(P)H-flavin oxidoreductase | Reduced FMN + NADP+ -> FMN + H+ + NADPH | cytosol | 1.5.1.39 | WP_027845638.1 | -
Ferredoxin thioredoxin reductase | 2 H+ + Oxidized thioredoxin + 2 Reduced ferredoxin -> Reduced thioredoxin + 2 Oxidized ferredoxin | cytosol | 1.8.7.2 | WP_027843235.1 | -
Glutaredoxin reductase | Glutaredoxin (oxidized) + 2 Reduced glutathione -> Glutaredoxin (reduced) + Oxidized glutathione | cytosol | 1.8.4.2 | WP_027841335.1 or WP_027846373.1 or WP_027846388.1 | -
2-hydroxyhepta-2,4-diene-1,7-dioate isomerase | 2-Hydroxyhepta-2-4-dienedioate <-> 2-Oxohept-3-ene-1,7-dioate | cytosol | - | - | -
Acetohydroxy acid isomeroreductase | (S)-2-Acetolactate + H+ + NADPH -> (R)-2,3-Dihydroxy-3-methylbutanoate + NADP+ | cytosol | 1.1.1.86 | WP_027840254.1 | -
KDOCT | CTP + 3-Deoxy-D-manno-2-octulosonate -> CMP-3-deoxy-D-manno-octulosonate + Diphosphate | cytosol | 2.7.7.38 | - | -
Nicotinate phosphoribosyltransferase | Nicotinate D-ribonucleotide + Diphosphate <-> H+ + Nicotinate + 5-Phospho-alpha-D-ribose 1-diphosphate | cytosol | - | WP_082650538.1 | -
NADH oxidase | H+ + NADH + O2 -> Hydrogen peroxide + NAD+ | cytosol | 1.6.3.3 | WP_027840271.1 and WP_027845096.1 | -
PPGKr | D-Glucose 6-phosphate + H2O -> D-Glucose + Phosphate | cytosol | 3.1.3.9 | WP_027844904.1 | -